EMBL GEMs Comamonas granuli NBRC 101663, a genome-scale metabolic model of Comamonas granuli NBRC 101663: subsystems with one or two reactions
The model file names no subsystems; reactions are grouped by the subsystem or pathway that their identifiers have in BiGG, VMH, KEGG or MetaCyc, so a group may be only a fragment of its pathway.

Benzoate degradation
- CoA + 3-Oxoadipyl-CoA -> Acetyl-CoA + Succinyl-CoA in the cytosol. 3-oxoadipyl-CoA thiolase (EC 2.3.1.174), encoded by WP_042424163.1 or WP_042429075.1.

Urea cycle and metabolism of amino groups
- 4-Aminobutanal + H2O + NADP+ -> 4-Aminobutanoate + 2 H+ + NADPH in the cytosol. 4-Aminobutyraldehyde:NAD+ oxidoreductase (EC 1.2.1.3), encoded by WP_042421642.1 or WP_042424466.1.

Aminosugars metabolism
- N-Acetyl-D-glucosamine 6-phosphate <-> N-Acetyl-D-glucosamine 1-phosphate in the cytosol. Phosphoacetylglucosamine mutase (EC 5.4.2.3), no gene assigned.

Carbohydrate Metabolism
- (S)-2-Acetolactate + H+ -> CO2 + R Acetoin in the cytosol. Acetolactate decarboxylase (EC 4.1.1.5), no gene assigned.

Purine synthesis
- Adenosine + GTP -> AMP + GDP + H+ in the cytosol. Adenosine kinase, encoded by WP_042428683.1.
- Adenosine + DGTP -> AMP + DGDP + H+ in the cytosol. Adenosine kinase, encoded by WP_042428683.1.

Coenzymes and prosthetic groups
- 5-amino-1-(5-phospho-D-ribosyl)imidazole + H2O -> 4-Amino-5-hydroxymethyl-2-methylpyrimidine + Glycolaldehyde + 0.5 O2 + Phosphate in the cytosol. 4 amino 5 hydroxymethyl 2 methylpyrimidine synthetase, encoded by WP_042421312.1.

Purine metabolism (De novo)
- 5-amino-1-(5-phospho-D-ribosyl)imidazole + ATP + CO2 + H2O -> 5-amino-1-(5-phospho-D-ribosyl)imidazole-4-carboxylate + ADP + 2 H+ + Phosphate in the cytosol. Phosphoribosylaminoimidazole carboxylase  ATP dependent, encoded by WP_042425641.1 and WP_042425643.1.

IMP Biosynthesis
- 5-amino-1-(5-phospho-D-ribosyl)imidazole + CO2 <-> 5-amino-1-(5-phospho-D-ribosyl)imidazole-4-carboxylate + H+ in the cytosol. Phosphoribosylaminoimidazole carboxylase (EC 4.1.1.21), encoded by WP_042425641.1 and WP_042425643.1.

Amino Acid Metabolism
- L-Alanine + H2O + NAD+ -> H+ + NADH + Ammonium + Pyruvate in the cytosol. L-alanine dehydrogenase (EC 1.4.1.1), encoded by WP_042421381.1.
- N2-Acetyl-L-ornithine + L-Glutamate <-> N-Acetyl-L-glutamate + Ornithine in the cytosol. Ornithine transacetylase (EC 2.3.1.35), encoded by WP_042427495.1 or WP_042429336.1.

Urea cycle/amino group metabolism
- L-Arginine + H2O -> Ornithine + Urea in the cytosol. Arginase (EC 3.5.3.1), encoded by WP_042425672.1.

Alternate Carbon and Nitrogen source, Amines and Polyamines Metabolism
- Betaine aldehyde + H2O + NADP+ -> Glycine betaine + 2 H+ + NADPH in the cytosol. Betaine-aldehyde dehydrogenase (EC 1.2.1.8), no gene assigned.

Aromatic Compounds Degradation, Toluene Pathway
- O2 + Catechol -> 2-Hydroxymuconate semialdehyde in the cytosol. Catechol 2 3 dioxygenase (EC 1.13.11.2), no gene assigned.
- H2O + 2-Hydroxymuconate semialdehyde -> Formate + 2 H+ + 2-Oxopent-4-enoate in the cytosol. 2 hydroxymuconic semi aldehyde (EC 3.7.1.9), encoded by WP_042426840.1.

Other Amino Acid Metabolism
- Choline + NAD+ -> Betaine aldehyde + H+ + NADH in the cytosol. Choline dehydrogenase (EC 1.1.1.1), encoded by WP_042421830.1.
- L-Alanine + Reduced glutathione -> Cys-Gly + 5 L Glutamyl L alanine in the cytosol. G glutamyltransferase (EC 2.3.2.2), no gene assigned.

Nucleotides
- CMP + CTP <-> 2 CDP in the cytosol. Adenylate kinase, encoded by WP_042423014.1.
- CTP + DCMP <-> CDP + DCDP in the cytosol. Adenylate kinase, encoded by WP_042423014.1.

cyanophycin metabolism
- 2 H2O + Cyanophycin (multi-Larginyl-poli [L--aspartic acid]) polimer (n+2) -> L-Arginine + L-Aspartate + Cyanophycin (multi-Larginyl-poli [L--aspartic acid]) polimer (n) in the cytosol. Cyanophycinase, no gene assigned.
- L-Arginine + L-Aspartate + 2 ATP + Cyanophycin (multi-Larginyl-poli [L--aspartic acid]) polimer (n) -> 2 ADP + 2 H+ + 2 Phosphate + Cyanophycin (multi-Larginyl-poli [L--aspartic acid]) polimer (n+2) in the cytosol. Cyanophycin sinthetase, encoded by WP_042424880.1.

Pyrimidine metabolism
- CTP + H+ + H2O -> Ammonium + UTP in the cytosol. DCTP deaminase (EC 3.5.4.13), encoded by WP_042426255.1.
- H2O + UTP -> H+ + Phosphate + UDP in the cytosol. Nucleoside-triphosphatase (UTP) (EC 3.6.1.5), encoded by WP_042421034.1.

Purine metabolism
- ATP + Deoxyguanosine -> ADP + DGMP + H+ in the cytosol. Deoxyguanosine kinase (EC 2.7.1.113, 2.7.1.145, 2.7.1.74), no gene assigned.
- Guanosine + H2O -> Guanine + D-Ribose in the cytosol. Gnnuc (EC 3.2.2.8), no gene assigned.

Folate biosynthesis
- Dihydroneopterin -> Glycolaldehyde + 2 Amino 4 hydroxy 6 hydroxymethyl 7 8 dihydropteridine in the cytosol. Dihydroneopterin aldolase, no gene assigned.
- 4-Aminobenzoate + 2 Amino 4 hydroxy 6 hydroxymethyl 7 8 dihydropteridine -> Dihydropteroate + H2O in the cytosol. Dihydropteroate synthase, encoded by WP_042423917.1.

Pyrimidine catabolism
- 5,6-dihydrouracil + H2O -> H+ + N-Carbamoyl-beta-alanine in the cytosol. Dihydropyrimidinase (5,6-dihydrouracil) (EC 3.5.2.2), no gene assigned.
- 2 H+ + H2O + N-Carbamoyl-beta-alanine -> Beta-Alanine + CO2 + Ammonium in the cytosol. B-ureidopropionase (EC 3.5.1.6), encoded by WP_042422580.1.

Riboflavin metabolism
- GTP + 3 H2O -> Formate + 2 H+ + Diphosphate + 2 5 Diamino 6 hydroxy 4 5 phosphoribosylamino pyrimidine in the cytosol. GTP cyclohydrolase II, encoded by WP_042428477.1.
- H+ + H2O + 2 5 Diamino 6 hydroxy 4 5 phosphoribosylamino pyrimidine -> 5-Amino-6-(5'-phosphoribosylamino)uracil + Ammonium in the cytosol. Diaminohydroxyphosphoribosylaminopyrimidine deaminase, encoded by WP_042423399.1.

Central Metabolism
- FAD + Glycerol 3-phosphate -> Dihydroxyacetone phosphate + FADH2 in the cytosol. Glycerol-3-phosphate dehydrogenase (FAD) (EC 1.1.99.5), encoded by WP_042422165.1 or WP_042427932.1.
- Acetoacetate + Succinyl-CoA -> Acetoacetyl-CoA + Succinate in the cytosol. 3-oxoacid CoA-transferase (Succinyl-CoA: acetoacetate) (EC 2.8.3.5), encoded by WP_042424559.1 or (WP_042424556.1 and WP_042424559.1).

Membrane Metabolism
- 5 L Glutamyl L alanine -> L-Alanine + 5-Oxoproline in the cytosol. GGLUCT2, no gene assigned.

Glyoxylate and dicarboxylate metabolism
- Glycolate + O2 -> Glyoxylate + Hydrogen peroxide in the cytosol. Glycolate oxidase (EC 1.1.3.15), encoded by WP_042421880.1 and WP_042421882.1 and WP_042425759.1.
- Glyoxylate + H2O + NAD+ -> 2 H+ + NADH + Oxalate in the cytosol. Glyoxylate oxidase, encoded by WP_042421642.1 or WP_042424466.1.

Glycerolipid metabolism
- D-Glyceraldehyde + H2O + NAD+ -> (R)-Glycerate + 2 H+ + NADH in the cytosol. D-Glyceraldehyde dehydrogenase (EC 1.2.1.3), encoded by WP_042421642.1 or WP_042424466.1.

Glyoxylate Metabolism
- Glyoxylate + H+ + NADH -> Glycolate + NAD+ in the cytosol. Glycolate dehydrogenase (NAD) (EC 1.1.1.79), encoded by WP_042424757.1.
- Glyoxylate + H+ + NADPH -> Glycolate + NADP+ in the cytosol. Glycolate dehydrogenase (NADP) (EC 1.1.1.79), encoded by WP_042424757.1.

Calvin cycle/Pentose phosphate pathway
- (R)-S-Lactoylglutathione <-> Reduced glutathione + Methylglyoxal in the cytosol. Glyoxalase I; Ni-dependent (EC 4.4.1.5), encoded by WP_042423210.1.

Glutathione metabolism
- 2 Reduced glutathione + Hydrogen peroxide -> Oxidized glutathione + 2 H2O in the cytosol. Glutathione peridoxase (EC 1.11.1.9), encoded by WP_042422268.1.
- ATP + 2 H2O + 5-Oxoproline -> ADP + L-Glutamate + H+ + Phosphate in the cytosol. 5-Oxoproline amidohydrolase (ATP-hydrolysing) (ir) (EC 3.5.2.9), encoded by WP_042423544.1.

Terpenoid backbone biosynthesis
- Hydroxymethylglutaryl CoA -> Acetoacetate + Acetyl-CoA in the cytosol. Hydroxymethylglutaryl-CoA lyase (EC 4.1.3.4), encoded by WP_042424760.1.
- 2-C-methyl-D-erythritol 2,4-cyclodiphosphate + NADPH -> 1-hydroxy-2-methyl-2-(E)-butenyl 4-diphosphate + H2O + NADP+ in the cytosol. 2C-methyl-D-erythritol 2,4 cyclodiphosphate dehydratase, encoded by WP_042427789.1.

Channel-type facilitator
- Potassium [cytosol] + H+ [extracellular space] -> H+ [cytosol] + Potassium [extracellular space]. Potassium transport out via proton antiport, encoded by WP_042422749.1 or WP_042422752.1 or WP_042422758.1 or WP_042422764.1.

Nucleotide Metabolism
- H+ + H2O + 5-Methylcytosine <-> Ammonium + Thymine in the cytosol. 5-Methylcytosine aminohydrolase (EC 3.5.4.1), encoded by WP_042424095.1.

Polyprenyl Metabolism
- 2-C-methyl-D-erythritol 2,4-cyclodiphosphate + H+ -> 1-hydroxy-2-methyl-2-(E)-butenyl 4-diphosphate + H2O in the cytosol. 2C-methyl-D-erythritol 2,4 cyclodiphosphate dehydratase, encoded by WP_042427789.1.

1 2 Propanediol Catabolism
- CoA + NAD+ + Propanal <-> H+ + NADH + Propanoyl-CoA in the cytosol. Methylmalonate-semialdehyde dehydrogenase (propanol) (EC 1.2.1.87), no gene assigned.

Energy Metabolism
- 3 H+ [cytosol] + NADH [cytosol] + Ubiquinone [cytosol] -> NAD+ [cytosol] + 2 H+ [extracellular space] + Ubiquinol [cytosol]. NADH dehydrogenase, encoded by WP_042425824.1.

Other
- H+ + Ammonia <-> Ammonium in the cytosol. Ammomnium proton dissociation, spontaneous (no gene).

Biomass and maintenance functions
- ATP + H2O -> ADP + H+ + Phosphate in the cytosol. Nucleoside-triphosphatase (ATP) (EC 3.6.4.9), encoded by WP_042423914.1 or WP_042426791.1 or WP_042429269.1.
- ATP + H2O -> ADP + H+ + Phosphate in the cytosol. ATP maintenance requirement (EC 3.6.1.15, 3.6.1.3, 3.6.1.5), spontaneous (no gene).

Membrane bioenergetics
- 2 H+ [cytosol] + Nitrate [cytosol] + Menaquinol 7 [cytosol] -> H2O [cytosol] + Nitrite [cytosol] + 2 H+ [extracellular space] + Menaquinone 7 [cytosol]. Nitrate reductase, no gene assigned.

Gluconeogenesis
- H+ + Pyruvate + Lipoamide -> CO2 + S-Acetyldihydrolipoamide in the cytosol. Pyruvate dehydrogenase (lipoamide) (EC 1.2.4.1), encoded by WP_042422719.1.
- CoA + S-Acetyldihydrolipoamide <-> Acetyl-CoA + Dihydrolipoamide in the cytosol. Pyruvate dehydrogenase (dihydrolipoamide) reversible (EC 2.3.1.12), encoded by WP_042422721.1.

Fatty Acid Metabolism
- H2O + Phosphatidyl 1D myo inositol -> 1,2-Diacyl-sn-glycerol (dihexadecanoyl, n-C16:0) + H+ + 1D-myo-Inositol 1-phosphate in the cytosol. PLCD, no gene assigned.

Respiration
- ATP + Diphosphate -> ADP + Inorganic triphosphate in the cytosol. Polyphosphate kinase, encoded by WP_084690590.1.

PEP-dependent transporter
- Phosphoenolpyruvate [cytosol] + D-Sorbitol [extracellular space] -> Pyruvate [cytosol] + D-Sorbitol 6-phosphate [cytosol]. D-sorbitol transport via PEP:Pyr PTS, no gene assigned.

Secondary transporters
- H+ [extracellular space] + D-Sorbitol [extracellular space] -> H+ [cytosol] + D-Sorbitol [cytosol]. D sorbitol transport in via proton symport, no gene assigned.

Glycine, serine and threonine metabolism
- L-Serine -> H+ + Pyruvate + Ammonia in the cytosol. SER AL (EC 4.3.1.19), encoded by WP_042421303.1 or WP_042428050.1.

Alanine, aspartate and glutamate metabolism
- Pyruvate + L-Serine <-> L-Alanine + Hydroxypyruvate in the cytosol. Serine-pyruvate aminotransferase (EC 2.6.1.51), encoded by WP_042425739.1.

Oxidoreduction of electron transfer metabolites
- H+ + NADPH + Succinyl-CoA <-> CoA + NADP+ + Succinic semialdehyde in the cytosol. Succinyl-coA reductase (NADPH) (EC 1.2.1.76), encoded by WP_042429692.1.

SUCC transport
- ATP [cytosol] + H2O [cytosol] + Succinate [extracellular space] -> ADP [cytosol] + H+ [cytosol] + Phosphate [cytosol] + Succinate [cytosol]. Succinate transport via ABC system, encoded by WP_042423166.1.

Lipopolysaccharide biosynthesis
- DTDP-L-rhamnose + NADP+ <-> DTDP-4-dehydro-6-deoxy-L-mannose + H+ + NADPH in the cytosol. DTDP-4-dehydrorhamnose reductase (EC 1.1.1.133), no gene assigned.

Cofactor and Prosthetic Group Metabolism
- Hydrogen peroxide + Reduced thioredoxin -> 2 H2O + Oxidized thioredoxin in the cytosol. Hydrogen peroxide reductase (thioredoxin) (EC 1.11.1.16), encoded by (WP_042424236.1 and WP_042429242.1) or (WP_042424236.1 and WP_084690730.1) or (WP_042425645.1 and WP_042429242.1) or (WP_042427713.1 and WP_084690730.1).

ATP-driven transport
- ATP [cytosol] + H2O [cytosol] + L-Threonine [extracellular space] -> ADP [cytosol] + H+ [cytosol] + Phosphate [cytosol] + L-Threonine [cytosol]. L-threonine transport via ABC system, encoded by (WP_042421954.1 and WP_042422023.1 and WP_042425189.1 and WP_042426760.1 and WP_084690527.1) or (WP_042421963.1 and WP_042426760.1 and WP_042426762.1 and WP_042426765.1 and WP_084690568.1).

Tryptophan metabolism
- 2-Oxoglutarate + L-Tryptophan <-> L-Glutamate + Indolepyruvate in the cytosol. Tryptophan transaminase (EC 2.6.1.27), encoded by WP_042422508.1 or WP_042422586.1.